Predicted complex FAM9B-FHIP2B-MNS1
Organism: Homo sapiens
Complex Portal accession: CPX-17310

Components:
1. FHIP2B (FHF complex subunit HOOK-interacting protein 2B, UniProt Q86V87)
2. FAM9B (Protein FAM9B, UniProt Q8IZU0)
3. MNS1 (Meiosis-specific nuclear structural protein 1, UniProt Q8NEH6)

hu.MAP: huMAP3_02578.1
Evidence: machine learning method evidence used in automatic assertion (ECO:0008004)